Folate biosynthesis in Cytobacillus gottheilii 1839

Genome GCF_018582665.1 (Bacilli); 8 of 9 orthologous groups present.

- FolE, GTP cyclohydrolase I (COG0302; EC 3.5.4.16): J1899_RS14190 (WP_066444150.1, 189 aa)
  GTP + H2O = 7,8-dihydroneopterin 3'-triphosphate + formate + H(+)
- NIF3, GTP cyclohydrolase II (COG0327; EC 3.5.4.16): J1899_RS15280 (WP_214475019.1, 371 aa)
  GTP + H2O = 7,8-dihydroneopterin 3'-triphosphate + formate + H(+)
- PhoA, Alkaline phosphatase (COG1785; EC 3.1.3.1): J1899_RS20135 (WP_246586532.1, 563 aa)
  a phosphate monoester + H2O = an alcohol + phosphate
- FolB, Dihydroneopterin aldolase (COG1539; EC 4.1.2.25): J1899_RS00455 (WP_214476875.1, 120 aa)
  7,8-dihydroneopterin = 6-hydroxymethyl-7,8-dihydropterin + glycolaldehyde
- FolK, 7,8-dihydro-6-hydroxymethylpterin-pyrophosphokinase (COG0801; EC 2.7.6.3): J1899_RS00460 (WP_214478709.1, 175 aa)
  6-hydroxymethyl-7,8-dihydropterin + ATP = (7,8-dihydropterin-6-yl)methyl diphosphate + AMP + H(+)
- FolP, Dihydropteroate synthase (COG0294; EC 2.5.1.15): J1899_RS00450 (WP_214476873.1, 278 aa)
  (7,8-dihydropterin-6-yl)methyl diphosphate + 4-aminobenzoate = 7,8-dihydropteroate + diphosphate
- FolC, Folylpolyglutamate synthase/Dihydrofolate synthase (COG0285; EC 6.3.2.12;EC 6.3.2.17): J1899_RS16270 (WP_214478874.1, 443 aa)
  7,8-dihydropteroate + L-glutamate + ATP = 7,8-dihydrofolate + ADP + phosphate + H(+); (6S)-5,6,7,8-tetrahydrofolyl-(gamma-L-Glu)(n) + L-glutamate + ATP = (6S)-5,6,7,8-tetrahydrofolyl-(gamma-L-Glu)(n+1) + ADP + phosphate + H(+)
- FolA, Dihydrofolate reductase (COG0262; EC 1.5.1.3): J1899_RS13585 (WP_066444469.1, 159 aa)
  (6S)-5,6,7,8-tetrahydrofolate + NADP(+) = 7,8-dihydrofolate + NADPH + H(+)
Not found in this genome: FolE2 (COG1469)
